# Histidine metabolism - Pseudomonas qingdaonensis
KEGG pathway pqi00340
Organism: Pseudomonas qingdaonensis (Prokaryotes > Bacteria > other Gammaproteobacteria > Pseudomonas)
Derived from the reference map by orthology, which does not show that the pathway is active here.
Only part of this genome's gene assignments is listed here.
Class: Metabolism > Amino acid metabolism

## Histidine biosynthesis, PRPP => histidine (module M00026, complete in this genome)
1. 5-Phospho-alpha-D-ribose 1-diphosphate <=> 1-(5-Phospho-D-ribosyl)-ATP. 1-(5-Phospho-D-ribosyl)-ATP + Diphosphate <=> ATP + 5-Phospho-alpha-D-ribose 1-diphosphate (R01071, EC 2.4.2.17). Catalysed by ATP phosphoribosyltransferase: KH389_05100.
2. 1-(5-Phospho-D-ribosyl)-ATP => Phosphoribosyl-AMP. 1-(5-Phospho-D-ribosyl)-ATP + H2O <=> Phosphoribosyl-AMP + Diphosphate (R04035, EC 3.6.1.31). Catalysed by phosphoribosyl-ATP pyrophosphohydrolase: KH389_01840.
3. Phosphoribosyl-AMP => 5-(5-Phospho-D-ribosylaminoformimino)-1-(5-phosphoribosyl)-imidazole-4-carboxamide. Phosphoribosyl-AMP + H2O <=> 5-(5-Phospho-D-ribosylaminoformimino)-1-(5-phosphoribosyl)-imidazole-4-carboxamide (R04037, EC 3.5.4.19). Catalysed by phosphoribosyl-AMP cyclohydrolase: hisI (KH389_01845).
4. 5-(5-Phospho-D-ribosylaminoformimino)-1-(5-phosphoribosyl)-imidazole-4-carboxamide <=> N-(5'-Phospho-D-1'-ribulosylformimino)-5-amino-1-(5''-phospho-D-ribosyl)-4-imidazolecarboxamide (R04640, EC 5.3.1.16). Catalysed by phosphoribosylformimino-5-aminoimidazole carboxamide ribotide isomerase: hisA (KH389_01605).
5. N-(5'-Phospho-D-1'-ribulosylformimino)-5-amino-1-(5''-phospho-D-ribosyl)-4-imidazolecarboxamide => D-erythro-1-(Imidazol-4-yl)glycerol 3-phosphate. N-(5'-Phospho-D-1'-ribulosylformimino)-5-amino-1-(5''-phospho-D-ribosyl)-4-imidazolecarboxamide + L-Glutamine <=> D-erythro-1-(Imidazol-4-yl)glycerol 3-phosphate + 1-(5'-Phosphoribosyl)-5-amino-4-imidazolecarboxamide + L-Glutamate (R04558, EC 4.3.2.10). Catalysed by imidazole glycerol-phosphate synthase subunit HisF: hisF (KH389_01610); imidazole glycerol-phosphate synthase subunit HisH: hisH (KH389_01595).
6. D-erythro-1-(Imidazol-4-yl)glycerol 3-phosphate => 3-(Imidazol-4-yl)-2-oxopropyl phosphate. D-erythro-1-(Imidazol-4-yl)glycerol 3-phosphate <=> 3-(Imidazol-4-yl)-2-oxopropyl phosphate + H2O (R03457, EC 4.2.1.19). Catalysed by imidazoleglycerol-phosphate dehydratase: hisB (KH389_01590).
7. 3-(Imidazol-4-yl)-2-oxopropyl phosphate <=> L-Histidinol phosphate. L-Histidinol phosphate + 2-Oxoglutarate <=> 3-(Imidazol-4-yl)-2-oxopropyl phosphate + L-Glutamate (R03243, EC 2.6.1.9). Catalysed by histidinol-phosphate aminotransferase: KH389_05110.
8. L-Histidinol phosphate => L-Histidinol. Reaction R03013.
9. L-Histidinol => L-Histidinal. L-Histidinol + NAD+ <=> L-Histidinal + NADH + H+ (R03012, EC 1.1.1.23). Catalysed by histidinol dehydrogenase: hisD (KH389_05105).
10. L-Histidinal => L-Histidine. L-Histidinal + H2O + NAD+ <=> L-Histidine + NADH + H+ (R01163, EC 1.1.1.23). Catalysed by histidinol dehydrogenase: hisD.

## Histidine degradation, histidine => N-formiminoglutamate => glutamate (module M00045, complete in this genome)
1. L-Histidine => Urocanate. L-Histidine <=> Urocanate + Ammonia (R01168, EC 4.3.1.3). Catalysed by histidine ammonia-lyase: hutH (KH389_01750).
2. Urocanate => 4-Imidazolone-5-propanoate. 4-Imidazolone-5-propanoate <=> Urocanate + H2O (R02914, EC 4.2.1.49). Catalysed by urocanate hydratase: hutU (KH389_01745).
3. 4-Imidazolone-5-propanoate => N-Formimino-L-glutamate. 4-Imidazolone-5-propanoate + H2O <=> N-Formimino-L-glutamate (R02288, EC 3.5.2.7). Catalysed by imidazolonepropionase: hutI (KH389_01760).
4. N-Formimino-L-glutamate => N-Formyl-L-glutamate. N-Formimino-L-glutamate + H2O <=> N-Formyl-L-glutamate + Ammonia (R02286, EC 3.5.3.13). Catalysed by formimidoylglutamate deiminase: KH389_01730.
5. N-Formyl-L-glutamate => L-Glutamate. N-Formyl-L-glutamate + H2O <=> Formate + L-Glutamate (R00525, EC 3.5.1.68). Catalysed by N-formylglutamate deformylase: hutG (KH389_01765).

## Further reactions
  L-Glutamate + L-Cysteine => gamma-L-Glutamyl-L-cysteine. ATP + L-Glutamate + L-Cysteine <=> ADP + Orthophosphate + gamma-L-Glutamyl-L-cysteine (R00894, EC 6.3.2.2). Catalysed by glutamate---cysteine ligase: gshA (KH389_01055).
  N-Methylhistamine => Methylimidazole acetaldehyde. N-Methylhistamine + H2O + Oxygen <=> Methylimidazole acetaldehyde + Ammonia + Hydrogen peroxide (R04674, EC 1.4.3.4). Catalysed by monoamine oxidase: KH389_01995.

## Modules complete in this genome
  Histidine biosynthesis, PRPP => histidine (M00026)
  Histidine degradation, histidine => N-formiminoglutamate => glutamate (M00045)
